Glycine biosynthesis in Nocardioides aurantiacus

Class: Amino-acid biosynthesis. Proteins placed by automatic annotation (unreviewed entries).

Sub-pathway: glycine from L-serine
Step 1 of 1: glycine hydroxymethyltransferase (EC 2.1.2.1). Genes: glyA (EDD33_1362, A0A3N2CSK1)
  (6R)-5,10-methylene-5,6,7,8-tetrahydrofolate + glycine + H2O = (6S)-5,6,7,8-tetrahydrofolate + L-serine [RHEA:15481]
